Organism: Cyanidioschyzon merolae strain 10D. Proteins placed by automatic annotation (unreviewed entries).

Sub-pathway: L-threonine from L-aspartate
Step 1 of 5: aspartate kinase (EC 2.7.2.4); homoserine dehydrogenase (EC 1.1.1.3). Genes: CYME_CMN129C (M1UTU2)
  L-aspartate + ATP = 4-phospho-L-aspartate + ADP [RHEA:23776]
  L-homoserine + NADP(+) = L-aspartate 4-semialdehyde + NADPH + H(+) [RHEA:15761]
Step 2 of 5: aspartate-semialdehyde dehydrogenase (EC 1.2.1.11). Genes: CYME_CMG123C (M1V4S5)
  L-aspartate 4-semialdehyde + phosphate + NADP(+) = 4-phospho-L-aspartate + NADPH + H(+) [RHEA:24284]

Not placed at a step:
Other members. Genes: CYME_CMJ016C (M1VCB7)

Pathway: L-threonine biosynthesis (amino-acid biosynthesis) in Cyanidioschyzon merolae strain 10D.
